L-proline biosynthesis in Polaribacter porphyrae

Class: Amino-acid biosynthesis. Proteins placed by automatic annotation (unreviewed entries).

Sub-pathway: L-glutamate 5-semialdehyde from L-glutamate
Step 1 of 2: glutamate 5-kinase (EC 2.7.2.11). Genes: proB (BTO18_04235, A0A2S7WLG0)
  L-glutamate + ATP = L-glutamyl 5-phosphate + ADP [RHEA:14877]
Step 2 of 2: glutamate-5-semialdehyde dehydrogenase (EC 1.2.1.41). Genes: proA (BTO18_04230, A0A2S7WLV6)
  L-glutamate 5-semialdehyde + phosphate + NADP(+) = L-glutamyl 5-phosphate + NADPH + H(+) [RHEA:19541]

Sub-pathway: L-proline from L-glutamate 5-semialdehyde
Step 1 of 1: pyrroline-5-carboxylate reductase (EC 1.5.1.2). Genes: proC (BTO18_04220, A0A2S7WLF9)
  L-proline + NAD(+) = (S)-1-pyrroline-5-carboxylate + NADH + 2 H(+) [RHEA:14105]
  L-proline + NADP(+) = (S)-1-pyrroline-5-carboxylate + NADPH + 2 H(+) [RHEA:14109]

Not placed at a step:
Other members. Genes: BTO18_01505 (A0A2S7WK11)
